Alternaria tenuissima BMP0304 (Altte1)

Carbohydrate-active enzymes of this genome, by CAZy family (JGI protein ids).
Taxonomy ID: 119927
Lineage: cellular organisms; Eukaryota; Opisthokonta; Fungi; Dikarya; Ascomycota; saccharomyceta; Pezizomycotina; leotiomyceta; dothideomyceta; Dothideomycetes; Pleosporomycetidae; Pleosporales; Pleosporineae; Pleosporaceae; Alternaria; Alternaria sect. Alternaria; Alternaria alternata complex
PMID: 25887485
Glycoside Hydrolases (GH) in 295 proteins; GlycosylTransferases (GT) in 114 proteins; Polysaccharide Lyases (PL) in 26 proteins; Carbohydrate Esterases (CE) in 51 proteins; Auxiliary Activitys (AA) in 114 proteins; Carbohydrate-Binding Modules (CBM) in 77 proteins

GH1 (3): 116061; 113835; 121414
GH2 (8): 114489; 120572; 117889; 119082; 114235; 111936; 118460; 110687
GH3 (19): 113108; 116072; 120348; 122451; 121709; 114216; 112896; 120574; 118282; 111285; 118658; 114215; 122170; 116524; 114051; 121010; 122160; 114846; 111494
GH5 (20): 111466; 113879; 115629; 112553; 121564; 112637; 117650; 114246; 117646; 118737; 117282; 112268; 115162; 119977; 117984; 112795; 118322; 118412; 120826; 111155
GH6 (3): 114261; 114033; 118945
GH7 (4): 115033; 119011; 113608; 111629
GH10 (6): 111758; 121684; 112510; 114109; 118507; 115500
GH11 (5): 119127; 111245; 111202; 117720; 117845
GH12 (5): 110844; 115959; 117781; 116966; 113336
GH13 (4): 117830; 122257; 111815; 120331
GH13+CBM20 (1): 119501
GH13+GH133 (1): 114210
GH15 (1): 113159
GH16 (16): 114139; 111548; 112222; 118549; 111060; 119692; 111074; 118387; 120367; 122302; 112867; 117195; 116564; 115725; 121536; 118786
GH17 (8): 117631; 112185; 116294; 116472; 120491; 115612; 114182; 111261
GH17+CBM18 (1): 115281
GH18 (8): 113950; 120540; 110946; 116954; 121719; 112486; 114413; 121182
GH20 (3): 120301; 112205; 116917
GH27 (2): 117672; 121649
GH27+CBM35 (2): 119921; 120573
GH28 (8): 112485; 122444; 121276; 117046; 119542; 118968; 121505; 117592
GH30 (4): 114919; 116363; 115704; 115705
GH31 (10): 115909; 111161; 114122; 120445; 121487; 118032; 111432; 112259; 111561; 119720
GH32 (3): 114586; 117214; 114920
GH33 (2): 120465; 120466
GH35 (6): 121762; 122636; 120287; 121448; 117045; 115002
GH36 (2): 112469; 119404
GH37 (2): 118799; 117597
GH38 (1): 118231
GH43 (9): 114756; 113395; 113960; 121768; 121688; 119864; 116781; 121257; 119367
GH43+CBM35 (2): 113916; 111650
GH43+CBM91 (6): 118382; 114059; 111588; 122655; 114429; 114796
GH43+CBMnc (1): 110506
GH43+GH43 (1): 121373
GH45 (2): 121244; 118758
GH45+CBM1 (1): 114610
GH47 (10): 119364; 117361; 120963; 115417; 120984; 122400; 116293; 119360; 112519; 115555
GH51 (2): 113577; 121645
GH53 (1): 112496
GH54+CBM42 (1): 110800
GH55 (4): 117866; 111004; 119621; 120938
GH55+CBM50+CBM50 (1): 118399
GH62 (2): 111993; 111006
GH63 (2): 119923; 120485
GH64 (1): 118135
GH65+CBMnc (1): 122368
GH67 (1): 119205
GH71 (1): 118996
GH72 (4): 120897; 118991; 121463; 118456
GH72+CBM43 (2): 117229; 121321
GH76 (9): 116056; 117971; 115605; 117794; 112370; 112860; 120489; 114826; 110499
GH78 (7): 116090; 121766; 115279; 117985; 116748; 118394; 113964
GH79 (3): 115928; 120433; 115633
GH81 (2): 113248; 116687
GH85 (1): 114071
GH88 (2): 112715; 115161
GH92 (5): 115471; 111126; 120692; 114758; 112071
GH93 (2): 115593; 112874
GH94 (1): 122727
GH95 (2): 117913; 121651
GH105 (3): 116280; 116903; 111078
GH114 (2): 113906; 116468
GH115 (3): 121642; 115578; 115472
GH125 (4): 113053; 113052; 117727; 119182
GH128 (6): 110855; 113243; 122632; 110987; 112939; 120926
GH131 (2): 118343; 118447
GH132 (1): 120866
GH134 (1): 115489
GH135 (2): 119194; 115853
GH142 (1): 117811
GH152 (1): 117888
GH154 (3): 112695; 112713; 111091
GHnc (7): 122463; 118296; 111582; 112078; 121177; 118760; 114879
GT1 (12): 112575; 121313; 122590; 115499; 115732; 112123; 119869; 118981; 121706; 116783; 119451; 112269
GT2 (19): 120425; 112787; 111806; 117748; 122318; 115753; 116439; 117687; 116038; 114065; 119700; 110569; 118730; 119699; 119695; 111375; 112691; 117260; 111059
GT3 (1): 121427
GT4 (6): 114257; 115070; 115710; 113476; 121056; 113908
GT8 (6): 114836; 121777; 112597; 113632; 116918; 110737
GT15 (4): 121370; 118934; 120857; 119047
GT20 (3): 121561; 115446; 113064
GT21 (1): 121422
GT22 (4): 112068; 116548; 121904; 113314
GT24 (1): 112739
GT31 (1): 120557
GT32 (6): 113090; 115268; 114266; 115873; 118361; 114834
GT33 (1): 112155
GT34 (3): 121149; 115211; 114987
GT35 (1): 113509
GT39 (3): 114695; 115795; 114524
GT41 (1): 119851
GT48 (1): 117228
GT50 (1): 111476
GT55 (1): 113100
GT57 (2): 111214; 110824
GT58 (1): 115664
GT59 (1): 112107
GT62 (3): 112077; 118989; 120862
GT66 (1): 115863
GT69 (3): 119437; 119461; 117324
GT71 (2): 121432; 122628
GT90 (4): 117582; 116793; 122543; 122055
GTnc (21): 115726; 114880; 121123; 116229; 110773; 118077; 112018; 122050; 114064; 120874; 119102; 121044; 113088; 121245; 114288; 112180; 118389; 118521; 119258; 111458; 121429
PL1 (10): 116575; 116385; 120266; 119947; 119996; 122679; 115277; 121312; 117574; 119062
PL1+CBM1 (1): 114100
PL3 (6): 115601; 113101; 116669; 118815; 115123; 121083
PL3+CBM1 (1): 113909
PL4 (4): 114527; 118148; 118517; 120749
PL9 (1): 120453
PL11 (1): 114022
PL26 (1): 112587
PL42 (1): 114921
CE1 (4): 113816; 118505; 117690; 121641
CE2 (1): 118602
CE3 (3): 118950; 121333; 114057
CE4 (5): 110571; 116380; 120010; 119882; 111328
CE4+CBM18+CBM18+CBM18 (1): 120424
CE5 (14): 115457; 121225; 112893; 113748; 111651; 111392; 120566; 117573; 119854; 117596; 118526; 120614; 118334; 114966
CE8 (3): 122687; 117577; 120845
CE8+CE8+CE8+CE8 (1): 121522
CE9 (2): 118830; 121009
CE12 (4): 122243; 118133; 122575; 116613
CE15 (2): 114091; 121939
CE16 (2): 120994; 110535
CEnc (3): 122348; 121440; 118793
AA1 (9): 116159; 112547; 120534; 117708; 111997; 117764; 112720; 113943; 113126
AA2 (5): 117164; 122490; 112130; 112545; 119637
AA3 (37): 120699; 121613; 117705; 110920; 116840; 117399; 114112; 119477; 116093; 119222; 110926; 115389; 116578; 114269; 122573; 114363; 114782; 112056; 116166; 119240; 122110; 122113; 118073; 113297; 121956; 120506; 117747; 120478; 115702; 115768; 113684; 114916; 116069; 121981; 120439; 120240; 117257
AA4 (2): 114233; 115159
AA5 (3): 122732; 121359; 113892
AA6 (1): 111021
AA7 (5): 110495; 118455; 122387; 116736; 114181
AA8 (1): 111528
AA8+AA12 (2): 119958; 116444
AA8+AA3+CBM1 (2): 114940; 120578
AA9 (25): 113060; 119116; 113119; 113817; 118481; 113610; 116841; 117192; 115591; 117729; 114069; 114689; 122075; 121738; 115822; 112410; 110754; 122206; 117234; 120033; 121658; 119326; 114939; 121960; 118535
AA9+CBM1 (7): 111714; 116965; 112546; 121629; 118851; 117554; 111448
AA11 (4): 121354; 111922; 117466; 111488
AA12 (1): 116323
AA13+CBM20 (1): 120146
AA16 (2): 115695; 113103
CBM1 (1): 118797
CBM1+GH10 (1): 115896
CBM1+GH5 (1): 115132
CBM18 (1): 116641
CBM18+CBM18 (1): 118404
CBM18+CBM18+AA7 (1): 115266
CBM18+CBM18+CBM18 (2): 112883; 116672
CBM18+CBM18+CBM18+AA5 (1): 110952
CBM18+CBM18+GH18 (3): 118400; 111916; 113763
CBM18+CBM18+GH18+CBM18+CBM18 (1): 116008
CBM18+CE4 (1): 110803
CBM18+CE4+CBM18 (1): 114079
CBM18+CE4+CBM18+CBM18 (1): 122476
CBM18+CE4+CBM18+CBM18+CBM18 (1): 117276
CBM18+CE4+CBM18+CBM18+CBM18+CBM18 (1): 114144
CBM18+GH16 (1): 120843
CBM21 (1): 111249
CBM32+AA5 (1): 114283
CBM35+GH26 (1): 122462
CBM48 (3): 118364; 114389; 118685
CBM48+GH13 (1): 119614
CBM50 (5): 117736; 115482; 122520; 122048; 120016
CBM50+CBM18+CBM18+CBM18+CBM18+CBM18+CBM18+CBM18+CBM18+CBM18 (1): 111027
CBM50+CBM18+GH18 (1): 115480
CBM50+CBM50 (2): 113953; 114373
CBM50+CBM50+CBM50 (3): 113952; 113765; 111915
CBM50+CBM50+CBM50+CBM18+GH18 (1): 115183
CBM63 (1): 121825
CBM87+CE18 (1): 113907
CBMnc (1): 114961